Peptidoglycan recycling in Photobacterium indicum

Class: Cell wall biogenesis. Proteins placed by automatic annotation (unreviewed entries).

Member: N-acetylglucosamine kinase (EC 2.7.1.59). Genes: nagK (C9J47_11195, A0A2T3L8W6)
  N-acetyl-D-glucosamine + ATP = N-acetyl-D-glucosamine 6-phosphate + ADP + H(+) [RHEA:17417]
Member: anhydro-N-acetylmuramic acid kinase (EC 2.7.1.170). Genes: anmK (C9J47_11300, A0A2T3L8Y5)
  1,6-anhydro-N-acetyl-beta-muramate + ATP + H2O = N-acetyl-D-muramate 6-phosphate + ADP + H(+) [RHEA:24952]
Member: N-acetylmuramic acid 6-phosphate etherase (EC 4.2.1.126). Genes: murQ (C9J47_02515, A0A2T3LDL5)
  N-acetyl-D-muramate 6-phosphate + H2O = N-acetyl-D-glucosamine 6-phosphate + (R)-lactate [RHEA:26410]
Member: UDP-N-acetylmuramate L-alanyl-gamma-D-glutamyl-meso-2,6-diaminoheptanedioate ligase (EC 6.3.2.45). Genes: mpl (C9J47_22050, A0A2T3L378)
  UDP-N-acetyl-alpha-D-muramate + L-alanyl-gamma-D-glutamyl-meso-2,6-diaminopimelate + ATP = UDP-N-acetyl-alpha-D-muramoyl-L-alanyl-gamma-D-glutamyl-meso-2,6-diaminopimelate + ADP + phosphate + H(+) [RHEA:29563]
Other members. Genes: nagZ (C9J47_20890, A0A2T3L448)
